Osmoregulated periplasmic glucan (OPG) biosynthesis in Pandoraea anhela

Class: Glycan metabolism. Proteins placed by automatic annotation (unreviewed entries).

Other members. Genes: mdoG_1 (PAN31108_02008, A0A5E4UGI1), opgH (PAN31108_02007, A0A5E4UJW3), mdoG_2 (PAN31108_03441, A0A5E4WWE4)
